Type VII secretion system in Pseudoclavibacter Marseille-Q3772

Genome GCF_916618895.1 (Actinomycetota); 2 of 11 orthologous groups present.

- EccB, Type VII secretion system protein EccB (COG6049): LG370_RS06680 (WP_225751994.1, 850 aa)
- EccC, Type VII secretion system protein EccC (COG6062): LG370_RS06765 (WP_225752011.1, 1334 aa)
Not found in this genome: EccA (COG1223), EccE (COG6050), EspE (COG6052), EspF (COG6053), EspG (COG6054), EspH (COG6055), EspJ (COG6056), EspK (COG6057), EssA (COG6051)
